# Aminoacyl-tRNA biosynthesis - Herbaspirillum hiltneri
KEGG pathway hht00970
Organism: Herbaspirillum hiltneri (Prokaryotes > Bacteria > Betaproteobacteria > Herbaspirillum)
Genes are placed on KEGG's reference pathway by orthology. The organism may not use every step.
Class: Genetic Information Processing > Translation

## Reactions
* L-Asparaginyl-tRNA(Asn) => L-Aspartyl-tRNA(Asn). L-Asparaginyl-tRNA(Asn) + L-Glutamate + Orthophosphate + ADP <=> L-Aspartyl-tRNA(Asn) + L-Glutamine + ATP + H2O (R04212, EC 6.3.5.6). Catalysed by aspartyl-tRNA(Asn)/glutamyl-tRNA(Gln) amidotransferase subunit A: F506_04400, F506_09525, F506_12110, F506_17525; aspartyl-tRNA(Asn)/glutamyl-tRNA(Gln) amidotransferase subunit B: gatB (F506_04395); aspartyl-tRNA(Asn)/glutamyl-tRNA(Gln) amidotransferase subunit C: F506_04405.
* Glutaminyl-tRNA => L-Glutamyl-tRNA(Gln). Glutaminyl-tRNA + L-Glutamate + Orthophosphate + ADP <=> L-Glutamyl-tRNA(Gln) + L-Glutamine + ATP + H2O (R03905, EC 6.3.5.7). Catalysed by aspartyl-tRNA(Asn)/glutamyl-tRNA(Gln) amidotransferase subunit A: F506_04400, F506_09525, F506_12110, F506_17525; aspartyl-tRNA(Asn)/glutamyl-tRNA(Gln) amidotransferase subunit B: gatB; aspartyl-tRNA(Asn)/glutamyl-tRNA(Gln) amidotransferase subunit C: F506_04405.
* L-Glutamate => L-Glutamyl-tRNA(Glu). tRNA(Glu) + L-Glutamate + ATP <=> L-Glutamyl-tRNA(Glu) + Diphosphate + AMP (R05578, EC 6.1.1.17). Catalysed by glutamyl-tRNA synthetase: F506_14965.

## Other genes on the map
* F506_01990: tRNA-Ala [K14218]
* F506_14960: tRNA-Ala [K14218]
* F506_19525: tRNA-Ala [K14218]
* F506_11400: tRNA-Arg [K14219]
* F506_11425: tRNA-Arg [K14219]
* F506_16975: tRNA-Arg [K14219]
* F506_19870: tRNA-Arg [K14219]
* F506_10110: tRNA-Asn [K14220]
* F506_10115: tRNA-Asn [K14220]
* F506_03930: tRNA-Asp [K14221]
* F506_12145: tRNA-Asp [K14221]
* F506_09445: tRNA-Cys [K14222]
* F506_01805: tRNA-Gln [K14223]
* F506_14950: tRNA-Glu [K14224]
* F506_14955: tRNA-Glu [K14224]
* F506_09440: tRNA-Gly [K14225]
* F506_09450: tRNA-Gly [K14225]
* F506_21760: tRNA-Gly [K14225]
* F506_09905: tRNA-His [K14226]
* F506_01985: tRNA-Ile [K14227]
* F506_19530: tRNA-Ile [K14227]
* F506_11010: tRNA-Leu [K14228]
* F506_11015: tRNA-Leu [K14228]
* F506_12095: tRNA-Leu [K14228]
* F506_15540: tRNA-Leu [K14228]
* F506_16680: tRNA-Leu [K14228]
* F506_17360: tRNA-Leu [K14228]
* F506_17805: tRNA-Lys [K14229]
* F506_21170: tRNA-Lys [K14229]
* F506_06940: tRNA-Met [K14230]
* F506_07155: tRNA-Met [K14230]
* F506_12065: tRNA-Met [K14230]
* F506_14300: tRNA-Met [K14230]
* F506_03210: tRNA-Phe [K14231]
* F506_00645: tRNA-Pro [K14232]
* F506_10145: tRNA-Pro [K14232]
* F506_17000: tRNA-Pro [K14232]
* F506_09280: tRNA-Ser [K14233]
* F506_09880: tRNA-Ser [K14233]
* F506_11485: tRNA-Ser [K14233]
* F506_16040: tRNA-Ser [K14233]
* F506_03665: tRNA-Thr [K14234]
* F506_07560: tRNA-Thr [K14234]
* F506_21755: tRNA-Thr [K14234]
* F506_21745: tRNA-Trp [K14235]
* F506_21765: tRNA-Tyr [K14236]
* F506_12140: tRNA-Val [K14237]
* F506_15520: tRNA-Val [K14237]
* F506_18335: tRNA-Val [K14237]
